Glycolate biosynthesis in Candidatus Macondimonas diazotrophica

Class: Organic acid metabolism. Proteins placed by automatic annotation (unreviewed entries).

Sub-pathway: glycolate from 2-phosphoglycolate
Step 1 of 1: phosphoglycolate phosphatase (EC 3.1.3.18). Genes: E4680_02775 (A0A4Z0FAH7)
  2-phosphoglycolate + H2O = glycolate + phosphate [RHEA:14369]
